Pathway: Nitrogen metabolism - Paraoerskovia sediminicola
KEGG pathway psek00910
Organism: Paraoerskovia sediminicola (Prokaryotes > Bacteria > Actinomycetota > Paraoerskovia)
Genes are placed on KEGG's reference pathway by orthology. The organism may not use every step.
Class: Metabolism > Energy metabolism

Dissimilatory nitrate reduction, nitrate => ammonia (module M00530, partly present)
1) Nitrate => Nitrite. Nitrite + Acceptor + H2O <=> Nitrate + Reduced acceptor (R00798, EC 1.7.99.-). Catalysed by nitrate reductase / nitrite oxidoreductase, beta subunit: GCM125_16890, narH (GCM125_16910); assimilatory nitrate reductase catalytic subunit: nasA (GCM125_07890). Alternatively: Nitrate + Hydroquinone <=> Nitrite + Quinone + H2O (R09497, EC 1.7.5.1). Catalysed by nitrate reductase / nitrite oxidoreductase, beta subunit: GCM125_16890, narH.
2) Nitrite => Ammonia. Ammonia + 3 NAD+ + 2 H2O <=> Nitrite + 3 NADH + 3 H+ (R00787, EC 1.7.1.15). Catalysed by nitrite reductase (NADH) large subunit: GCM125_07870, nasB (GCM125_07920); nitrite reductase (NADH) small subunit: GCM125_07840, GCM125_07910.

Further reactions
- Ammonia => L-Glutamine. ATP + L-Glutamate + Ammonia <=> ADP + Orthophosphate + L-Glutamine (R00253, EC 6.3.1.2). Catalysed by glutamine synthetase: glnA (GCM125_25790), GCM125_25830.
- L-Glutamate <=> Ammonia. L-Glutamate + NAD+ + H2O <=> 2-Oxoglutarate + Ammonia + NADH + H+ (R00243, EC 1.4.1.3). Catalysed by glutamate dehydrogenase (NAD(P)+): GCM125_21060.
- L-Glutamate <=> Ammonia. L-Glutamate + NADP+ + H2O <=> 2-Oxoglutarate + Ammonia + NADPH + H+ (R00248, EC 1.4.1.13, 1.4.1.3). Catalysed by glutamate dehydrogenase (NAD(P)+): GCM125_21060; glutamate synthase (NADPH) large chain: GCM125_28370; glutamate synthase (NADPH) small chain: gltD (GCM125_28380).
- L-Glutamine => L-Glutamate. 2 L-Glutamate + NADP+ <=> L-Glutamine + 2-Oxoglutarate + NADPH + H+ (R00114, EC 1.4.1.13). Catalysed by glutamate synthase (NADPH) large chain: GCM125_28370; glutamate synthase (NADPH) small chain: gltD.
- CO2 => HCO3-. HCO3- + H+ <=> CO2 + H2O (R10092, EC 4.2.1.1). Catalysed by carbonic anhydrase: canb (GCM125_02650).

Other genes on the map
- narU (GCM125_07900): MFS transporter [K02575]
- GCM125_17020: hypothetical protein [K02575]
